Organism: Amborella trichopoda
Source: MapMan bin assignment (PLAZA 5.0)

Genes assigned to this bin (1):
- ATR1153G023

MapMan bin: Coenzyme metabolism > prenylquinone biosynthesis > solanesyl diphosphate synthase activities > solanesyl diphosphate synthase (SPS1/2)
Identifier: 7.8.2.1
Parent bin: Coenzyme metabolism > prenylquinone biosynthesis > solanesyl diphosphate synthase activities
